Organism: Bacteroides cellulosilyticus CL02T12C19. Proteins placed by automatic annotation (unreviewed entries).

Sub-pathway: AMP from ADP
Step 1 of 1: adenylate kinase (EC 2.7.4.3). Genes: adk (HMPREF1062_00336, I9RAY8)
  AMP + ATP = 2 ADP [RHEA:12973]

Sub-pathway: AMP from adenine
Step 1 of 1: adenine phosphoribosyltransferase (EC 2.4.2.7). Genes: apt (HMPREF1062_01871, I8W5T8)
  AMP + diphosphate = 5-phospho-alpha-D-ribose 1-diphosphate + adenine [RHEA:16609]

Pathway: AMP biosynthesis via salvage pathway (purine metabolism) in Bacteroides cellulosilyticus CL02T12C19.
